# Nitrogen metabolism - Mycobacterium kubicae
KEGG pathway mku00910
Organism: Mycobacterium kubicae (Prokaryotes > Bacteria > Actinomycetota > Mycobacterium)
The steps and any description are KEGG's general ones. This genome's genes are matched to them by orthology.
Class: Metabolism > Energy metabolism

## Assimilatory nitrate reduction, nitrate => ammonia (module M00531, complete in this genome)
1) Nitrate <=> Nitrite. Nitrite + Acceptor + H2O <=> Nitrate + Reduced acceptor (R00798, EC 1.7.99.-). Catalysed by nitrate reductase / nitrite oxidoreductase, alpha subunit: I2456_20180; nitrate reductase / nitrite oxidoreductase, beta subunit: narH (I2456_20175); assimilatory nitrate reductase catalytic subunit: I2456_02600; nitrate reductase gamma subunit: narI (I2456_20165).
2) Nitrite => Ammonia. Ammonia + 3 NAD+ + 2 H2O <=> Nitrite + 3 NADH + 3 H+ (R00787, EC 1.7.1.15, 1.7.1.4). Catalysed by nitrite reductase (NADH) large subunit: nirB (I2456_02915); nitrite reductase (NADH) small subunit: nirD (I2456_02920); nitrite reductase [NAD(P)H] small subunit: I2456_02615; nitrite reductase [NAD(P)H] large subunit: I2456_02610. Alternatively: Ammonia + 3 NADP+ + 2 H2O <=> Nitrite + 3 NADPH + 3 H+ (R00789, EC 1.7.1.4). Catalysed by nitrite reductase [NAD(P)H] small subunit: I2456_02615; nitrite reductase [NAD(P)H] large subunit: I2456_02610.

## Further reactions
  Nitrate => Nitrite. Nitrate + Hydroquinone <=> Nitrite + Quinone + H2O (R09497, EC 1.7.5.1). Catalysed by nitrate reductase / nitrite oxidoreductase, alpha subunit: I2456_20180; nitrate reductase / nitrite oxidoreductase, beta subunit: narH; nitrate reductase gamma subunit: narI.
  Ammonia => L-Glutamine. ATP + L-Glutamate + Ammonia <=> ADP + Orthophosphate + L-Glutamine (R00253, EC 6.3.1.2). Catalysed by glutamine synthetase: I2456_07345, I2456_09300, I2456_13645, glnA (I2456_14275), glnA (I2456_15770), glnA (I2456_15805).
  L-Glutamate <=> Ammonia. L-Glutamate + NAD+ + H2O <=> 2-Oxoglutarate + Ammonia + NADH + H+ (R00243, EC 1.4.1.2). Catalysed by glutamate dehydrogenase: I2456_18380.
  L-Glutamate <=> Ammonia. L-Glutamate + NADP+ + H2O <=> 2-Oxoglutarate + Ammonia + NADPH + H+ (R00248, EC 1.4.1.13). Catalysed by glutamate synthase (NADPH) large chain: gltB (I2456_27715); glutamate synthase (NADPH) small chain: I2456_27710.
  L-Glutamine => L-Glutamate. 2 L-Glutamate + NADP+ <=> L-Glutamine + 2-Oxoglutarate + NADPH + H+ (R00114, EC 1.4.1.13). Catalysed by glutamate synthase (NADPH) large chain: gltB; glutamate synthase (NADPH) small chain: I2456_27710.
  CO2 => HCO3-. HCO3- + H+ <=> CO2 + H2O (R10092, EC 4.2.1.1). Catalysed by carbonic anhydrase: I2456_06405, I2456_19565, I2456_25825.
  HCO3- + Cyanate => Carbamate. Cyanate + H+ + HCO3- <=> CO2 + Carbamate (R03546, EC 4.2.1.104). Catalysed by cyanate lyase: cynS (I2456_14775).
  2-Nitropropane => Nitrite. Ethylnitronate + Oxygen + Reduced FMN <=> Acetaldehyde + Nitrite + FMN + H2O (R00025, EC 1.13.12.16). Catalysed by nitronate monooxygenase: I2456_06605, I2456_09520, I2456_10160, I2456_10285, I2456_11695, I2456_13850.
  Nitrile => Ammonia. Nitrile + 2 H2O <=> Carboxylate + Ammonia (R00540, EC 3.5.5.1). Catalysed by nitrilase: I2456_06745.

## Other genes on the map
  I2456_02620: NarK/NasA family nitrate transporter [K02575]
  I2456_02940: NarK/NasA family nitrate transporter [K02575]
  I2456_02945: NarK/NasA family nitrate transporter [K02575]

## Modules complete in this genome
  Assimilatory nitrate reduction, nitrate => ammonia (M00531)
  Dissimilatory nitrate reduction, nitrate => ammonia (M00530)
